Organism: Zea mays B73
Source: MaizeGDB_E2P2_B73 E2P2 pathway table (computationally predicted pathway/genome database)

Reaction steps:
1. GDP-β-L-galactose + α-D-mannose 1-phosphate => GDP-α-D-mannose + β-L-galactose 1-phosphate (EC 2.7.7.69)
   enzyme: GDP-L-galactose/GDP-D-glucose: hexose 1-phosphate guanylyltransferase, encoded by Zm00001eb144410, Zm00001eb264880
   follows step 2
2. GDP-α-D-mannose <=> GDP-β-L-galactose (EC 5.1.3.18)
   enzyme: GDP-mannose 3,5-epimerase, encoded by Zm00001eb047980, Zm00001eb167750

Genes (4): Zm00001eb144410, Zm00001eb264880, Zm00001eb047980, Zm00001eb167750

Pathway name: VTC2 cycle

Identifier: PWY4FS-12
Synonyms: GDP-D-mannose biosynthesis
Pathway class: Sugar Degradation
Linked pathways: β-L-galactose 1-phosphate -> L-ascorbate biosynthesis I (L-galactose pathway)
Evidence in the reference record: experimental
References: PMID 17485667

Summary (from the reference record of this pathway):
Ascorbate (vitamin C) is an important antioxidant and an enzyme cofactor. Higher plants and higher animals (but not humans) can synthesize ascorbate. Plants provide the major dietary vitamin C source for humans. The plant ascorbate biosynthesis pathways have only been recently proposed. They differ from what was found in mammals. About the different routes of ascorbate biosynthesis in plants: The existence of alternative routes in plants and the contribution of each route to ascorbate biosynthesis in vivo have been under debate. Wheeler et al originally proposed a so called linear L-galactose pathway (see L-ascorbate biosynthesis I (L-galactose pathway)) that will require PMI (phosphomannose isomerase), PMM (phosphomannomutase) and VTC1 (GDP-D-mannose pyrophosphorylase) among the others [PMID 9620799]. The failure of detecting PMI activity in many plants in the past has prompted the search for alternative routes and the subsequent proposal of the L-gulose pathway (see L-ascorbate biosynthesis II (L-gulose pathway)) [PMID 12954627], VTC2 cycle (depicted here) [PMID 17485667], and extended VTC2 cycle (see extended VTC2 cycle) [PMID 17950389]. However, the recent detection of PMI activity in Arabidopsis, the lower ascorbate contents observed in a PMI silencing line of tobacco, and conversely the higher ascorbate contents obtained in a PMI over-expressing line, and the lower ascorbate levels in the Arabidopsis VTC1 mutants all argue in favor of the linear L-galactose pathway (reviewed in [PMID 18824398]). Another controversial is on VTC2/VTC5. Two activities of VTC2 have been reported, GDP-L-galactose phosphorylase and GDP-L-galactose: hexose-1-P guanylyltransferase. One study suggested the major activity of VTC2 being the guanylyltransferase activity [PMID 17485667], whereas another study suggested phosphorylase being the major activity of VTC2 [PMID 17462988]. The guanylyltransferase activity is critical for the VTC2 cycle and the extended VTC2 cycle. Nonetheless, both activities lead to the formation of L-galactose-1-P, an intermediate in the L-galactose pathway. Arabidopsis double mutants of VTC2/VTC5 are seedling lethal, which can be rescued by supplementation with L-galactose [PMID 17877701]. It demonstrates that the L-galactose pathway is a critical source of ascorbate, at least in Arabidopsis. The extended VTC2 cycle, includes an extra yet unidentified enzyme in comparison with the VTC2 cycle. The putative GDP-D-mannose 2"-epimerase catalyzes the reversible conversion of GDP-D-glucose to GDP-D-mannose. GDP-D-glucose, that can be formed by VTC2, strongly inhibits the GDP-D-mannose 3",5"-epimerase, another enzyme in the VTC2 cycle. Thus, the conversion of the "toxic" GDP-D-glucose by the extended VTC2 cycle puts the pathway in favor over the original VTC2 cycle (reviewed in [PMID 17950389]). In addition, the extended VTC2 cycle can make direct use of D-glucose-1-P which is derived from photosynthesis. The intermediate GDP-sugars in ascorbate biosynthesis are also substrates for cell wall polysaccharides and protein glycosylation.
